AMP biosynthesis via salvage pathway in Roseobacter cerasinus

Class: Purine metabolism. Proteins placed by automatic annotation (unreviewed entries).

Sub-pathway: AMP from ADP
Step 1 of 1: adenylate kinase (EC 2.7.4.3). Genes: adk_1 (So717_04440, A0A640VNM1), adk_2 (So717_24140, A0A640VU93)
  AMP + ATP = 2 ADP [RHEA:12973]

Sub-pathway: AMP from adenine
Step 1 of 1: adenine phosphoribosyltransferase (EC 2.4.2.7). Genes: apt (So717_32840, A0A640VWR9)
  AMP + diphosphate = 5-phospho-alpha-D-ribose 1-diphosphate + adenine [RHEA:16609]
